Secondary metabolism > terpenoids > methylerythritol phosphate (MEP) pathway > 1-deoxy-d-xylulose 5-phosphate import
Glycine max, MapMan bin assignment (MapMan store resource 533)

Identifier: 9.1.2.1
Parent bin: Secondary metabolism > terpenoids > methylerythritol phosphate (MEP) pathway
Child terms with annotated genes: Secondary metabolism > terpenoids > methylerythritol phosphate (MEP) pathway > 1-deoxy-d-xylulose 5-phosphate import > D-xylulose kinase (2); Secondary metabolism > terpenoids > methylerythritol phosphate (MEP) pathway > 1-deoxy-d-xylulose 5-phosphate import > D-xylulose 5-phosphate transporter (2)

Secondary metabolism > terpenoids > methylerythritol phosphate (MEP) pathway > 1-deoxy-d-xylulose 5-phosphate import > D-xylulose kinase (2):
- LOC100778495 (xylulose kinase 2)
- glyma.06g090400

Secondary metabolism > terpenoids > methylerythritol phosphate (MEP) pathway > 1-deoxy-d-xylulose 5-phosphate import > D-xylulose 5-phosphate transporter (2):
- LOC100101869 (xylulose 5-phosphate/phosphate translocator, chloroplastic)
- LOC100779531 (xylulose 5-phosphate/phosphate translocator, chloroplastic)
